EMBL GEMs Gillisia limnaea DSM 15749: Glycolysis / Gluconeogenesis
Organism: Gillisia limnaea DSM 15749
23 reactions and 32 genes.
The model file names no subsystems; reactions are grouped by the subsystem or pathway that their identifiers have in BiGG, VMH, KEGG or MetaCyc, so a group may be only a fragment of its pathway.

1. Alcohol dehydrogenase (ethanol, NADP) (ALCD2y), EC 1.1.1.1, 1.1.1.184, 1.1.1.2
   Ethanol + Nicotinamide adenine dinucleotide phosphate <-> Acetaldehyde + H+ + Nicotinamide adenine dinucleotide phosphate - reduced  (cytosol)
   Genes: WP_006987239.1 or WP_006987546.1 or WP_006990113.1

2. Enolase (ENO), EC 4.2.1.11
   D-Glycerate 2-phosphate <-> H2O + Phosphoenolpyruvate  (cytosol)
   Genes: WP_006988519.1

3. Pyruvate kinase (PYK), EC 2.7.1.40
   ADP + H+ + Phosphoenolpyruvate -> ATP + Pyruvate  (cytosol)
   Genes: WP_006988950.1 or WP_006988953.1

4. Pyruvate dehydrogenase (PDH), EC 2.3.1.12
   Coenzyme A + Nicotinamide adenine dinucleotide + Pyruvate -> Acetyl-CoA + CO2 + Nicotinamide adenine dinucleotide - reduced  (cytosol)
   Genes: WP_006987357.1 and WP_006988215.1 and WP_006988593.1 and WP_006988594.1

5. Phosphoenolpyruvate synthase (PPS), EC 2.7.9.2
   ATP + H2O + Pyruvate -> AMP + 2 H+ + Phosphoenolpyruvate + Phosphate  (cytosol)
   Genes: WP_006989543.1

6. Glycine-cleavage complex (GCCc), EC 1.8.1.4
   Nicotinamide adenine dinucleotide + Dihydrolipolprotein -> H+ + Nicotinamide adenine dinucleotide - reduced + Lipoylprotein  (cytosol)
   Genes: WP_006987357.1 or WP_006989248.1

7. PEPCK re (PEPCK_re), EC 4.1.1.32
   GTP + Oxaloacetate -> CO2 + GDP + Phosphoenolpyruvate  (cytosol)
   Genes: WP_006989385.1

8. Phosphoglycerate mutase (PGM), EC 5.4.2.12
   D-Glycerate 2-phosphate <-> 3-Phospho-D-glycerate  (cytosol)
   Genes: WP_006988286.1 or WP_006990238.1

9. Phosphoglycerate kinase (PGK), EC 2.7.2.3
   3-Phospho-D-glycerate + ATP <-> 3-Phospho-D-glyceroyl phosphate + ADP  (cytosol)
   Genes: WP_006989051.1

10. Glyceraldehyde-3-phosphate dehydrogenase (GAPD), EC 1.2.1.59
   Glyceraldehyde 3-phosphate + Nicotinamide adenine dinucleotide + Phosphate <-> 3-Phospho-D-glyceroyl phosphate + H+ + Nicotinamide adenine dinucleotide - reduced  (cytosol)
   Genes: WP_006987659.1 or WP_006988270.1 or WP_006989723.1

11. Glyceraldehyde-3-phosphate dehydrogenase (NAD(P)+) (phosphorylating) (GAPDi_nadp), EC 1.2.1.59
   3-Phospho-D-glyceroyl phosphate + H+ + Nicotinamide adenine dinucleotide phosphate - reduced -> Glyceraldehyde 3-phosphate + Nicotinamide adenine dinucleotide phosphate + Phosphate  (cytosol)
   Genes: WP_006989723.1

12. Fructose-bisphosphate aldolase (FBA), EC 4.1.2.13
   D-Fructose 1,6-bisphosphate <-> Dihydroxyacetone phosphate + Glyceraldehyde 3-phosphate  (cytosol)
   Genes: WP_006987936.1 or WP_006988319.1

13. Triose-phosphate isomerase (TPI), EC 5.3.1.1
   Dihydroxyacetone phosphate <-> Glyceraldehyde 3-phosphate  (cytosol)
   Genes: WP_006989051.1 or WP_006989851.1

14. Fructose-bisphosphatase (FBP), EC 3.1.3.11
   D-Fructose 1,6-bisphosphate + H2O -> D-Fructose 6-phosphate + Phosphate  (cytosol)
   Genes: WP_006989311.1

15. Phosphofructokinase (PFK), EC 2.7.1.11
   ATP + D-Fructose 6-phosphate -> ADP + D-Fructose 1,6-bisphosphate + H+  (cytosol)
   Genes: WP_006987660.1

16. Glucose-6-phosphate isomerase (PGI), EC 5.3.1.9
   D-Glucose 6-phosphate <-> D-Fructose 6-phosphate  (cytosol)
   Genes: WP_006989167.1

17. Glucose-6-phosphate phosphatase (G6PP), EC 3.1.3.9
   D-Glucose 6-phosphate + H2O -> D-Glucose + Phosphate  (cytosol)
   Genes: WP_006990143.1

18. Hexokinase (D-glucose:ATP) (HEX1), EC 2.7.1.2
   ATP + D-Glucose -> ADP + D-Glucose 6-phosphate + H+  (cytosol)
   Genes: WP_006989490.1 or WP_006990037.1

19. 1,4-alpha-glucan branching enzyme (glycogen -> bglycogen) (GLBRAN2), EC 2.4.1.18
   Glycogen -> Branching glycogen  (cytosol)
   Genes: WP_006987611.1

20. Glycogen phosphorylase (GLCP2), EC 2.4.1.1
   Branching glycogen + Phosphate -> D-Glucose 1-phosphate  (cytosol)
   Genes: WP_006990187.1

21. Glucose-1-phosphate adenylyltransferase (GLGC), EC 2.7.7.27
   ATP + D-Glucose 1-phosphate + H+ -> ADPglucose + Diphosphate  (cytosol)

22. Glycogen synthase (ADPGlc) (GLCS1), EC 2.4.1.21
   ADPglucose -> ADP + Glycogen + H+  (cytosol)
   Genes: WP_006987563.1 or WP_006988814.1

23. Glycogen phosphorylase (GLCP)
   Glycogen + Phosphate -> D-Glucose 1-phosphate  (cytosol)
   Genes: WP_006987611.1 or WP_006990187.1

Genes: WP_006987239.1, WP_006987546.1, WP_006990113.1, WP_006988519.1, WP_006987936.1, WP_006988319.1, WP_006989311.1, WP_006990143.1, WP_006987659.1, WP_006988270.1, WP_006989723.1, WP_006987357.1, WP_006989248.1, WP_006987611.1, WP_006990187.1, WP_006987563.1, WP_006988814.1, WP_006989490.1, WP_006990037.1, WP_006988215.1, WP_006988593.1, WP_006988594.1, WP_006989385.1, WP_006987660.1, WP_006989167.1, WP_006989051.1, WP_006988286.1, WP_006990238.1, WP_006989543.1, WP_006988950.1, WP_006988953.1, WP_006989851.1